Organism: Microbispora triticiradicis. Proteins placed by automatic annotation (unreviewed entries).

Sub-pathway: L-threonine from L-aspartate
Step 1 of 5: aspartate kinase (EC 2.7.2.4). Genes: FED44_21780 (A0A5R8YUG6), FED44_04720 (A0A5R8ZLU9)
  L-aspartate + ATP = 4-phospho-L-aspartate + ADP [RHEA:23776]
Step 2 of 5: aspartate-semialdehyde dehydrogenase (EC 1.2.1.11). Genes: asd (FED44_04725, A0A5R8ZLP2)
  L-aspartate 4-semialdehyde + phosphate + NADP(+) = 4-phospho-L-aspartate + NADPH + H(+) [RHEA:24284]
Step 3 of 5: homoserine dehydrogenase (EC 1.1.1.3). Genes: FED44_24725 (A0A5R8YQJ1)
  L-homoserine + NAD(+) = L-aspartate 4-semialdehyde + NADH + H(+) [RHEA:15757]
  L-homoserine + NADP(+) = L-aspartate 4-semialdehyde + NADPH + H(+) [RHEA:15761]
Step 4 of 5: homoserine kinase (EC 2.7.1.39). Genes: thrB (FED44_24675, A0A5R8YRC0)
  L-homoserine + ATP = O-phospho-L-homoserine + ADP + H(+) [RHEA:13985]
Step 5 of 5: threonine synthase (EC 4.2.3.1). Genes: FED44_24680 (A0A5R8YSB9)
  O-phospho-L-homoserine + H2O = L-threonine + phosphate [RHEA:10840]

Pathway: L-threonine biosynthesis (amino-acid biosynthesis) in Microbispora triticiradicis.
